2592067.3 (emmamglass/ProbioticsAndWomensHealth): Sulfur metabolism
Organism: Tsukamurella asaccharolytica
9 reactions and 24 genes.
The model file names no subsystems; reactions are grouped by the subsystem or pathway that their identifiers have in BiGG, VMH, KEGG or MetaCyc, so a group may be only a fragment of its pathway.
Identifiers like tsm:ASU32_10875 are KEGG genes, often of other species, which seem to stand in for this genome's matching genes.

1. alkanesulfonate, reduced-FMN:oxygen oxidoreductase, EC 1.14.14.5
   Alkanesulfonate + O2 + FMNH2 <-> Sulfite + RCHO + H2O + FMN  (cytosol)
   Genes: tsm:ASU32_10875 or bbt:BBta_4737 or pam:PANA_1376 or toq:HCG51_03990 or bra:BRADO4512 or ret:RHE_PB00119 or rle:pRL90242 or ppsc:EHS13_09325 or tsm:ASU32_07785 or ncn:BZZ01_32070 or ret:RHE_PB00125

2. Sulfite Reductase (Ferredoxin), EC 1.8.7.1
   6 H+ + Sulfite + 6 Reducedferredoxin <-> 3 H2O + H2S + 6 Oxidizedferredoxin  (cytosol)
   Genes: tsm:ASU32_15475

3. thiosulfate:cyanide sulfurtranserase, EC 2.8.1.1
   HCN + H2S2O3 <-> Thiocyanate + H+ + Sulfite  (cytosol)
   Genes: tsm:ASU32_20225 or tsm:ASU32_17890 or rop:ROP_30000 or tsm:ASU32_17370

4. Sulfite oxidase, EC 1.8.3.1
   H2O + O2 + Sulfite -> H2O2 + Sulfate + H+  (cytosol)
   Genes: kuy:FY550_00515

5. Phosphoadenylyl-Sulfate Reductase (Thioredoxin), EC 1.8.4.8
   3-phosphoadenylylsulfate + trdrd <-> Adenosine 3-5-bisphosphate + H+ + Sulfite + trdox  (cytosol)
   Genes: tsm:ASU32_15480

6. 3'-Phospho-5'-Adenylyl Sulfate 3'-Phosphohydrolase, EC 3.1.3.7
   H2O + 3-phosphoadenylylsulfate -> Phosphate + APS  (cytosol)
   Genes: tsm:ASU32_09300 or tsm:ASU32_04680

7. Amp,Sulfite:Acceptor Oxidoreductase (Adenosine-5'-Phosphosulfate-Forming), EC 1.8.99.2
   APS + FADH2 -> FAD + AMP + H+ + Sulfite  (cytosol)
   Genes: hor:Hore_02120 or dpg:DESPIGER_2210

8. thiosulfate:6-decylubiquinone oxidoreductase, EC 1.8.5.2
   Decylubiquinone + 2 H2S2O3 <-> Decylubiquinol + Tetrathionate  (cytosol)
   Genes: kit:CFP65_2894 or plak:A1s21155_01840

9. L-Homocysteine Hydrogen-Sulfide-Lyase (Deaminating; 2-Oxobutanoate-Forming), EC 4.4.1.2
   H2O + Homocysteine -> NH3 + H+ + 2-Oxobutyrate + H2S  (cytosol)

Genes: tsm:ASU32_10875, bbt:BBta_4737, pam:PANA_1376, toq:HCG51_03990, bra:BRADO4512, ret:RHE_PB00119, rle:pRL90242, ppsc:EHS13_09325, tsm:ASU32_07785, ncn:BZZ01_32070, ret:RHE_PB00125, tsm:ASU32_15475, hor:Hore_02120, dpg:DESPIGER_2210, tsm:ASU32_09300, tsm:ASU32_04680, tsm:ASU32_20225, tsm:ASU32_17890, rop:ROP_30000, tsm:ASU32_17370, kuy:FY550_00515, kit:CFP65_2894, plak:A1s21155_01840, tsm:ASU32_15480